Protein glycosylation in Cytospora chrysosperma

Class: Protein modification. Proteins placed by automatic annotation (unreviewed entries).

Member: UDP-N-acetylglucosamine--dolichyl-phosphate N-acetylglucosaminephosphotransferase (EC 2.7.8.15). Genes: VSDG_02607 (A0A423WG74)
  a di-trans,poly-cis-dolichyl phosphate + UDP-N-acetyl-alpha-D-glucosamine = an N-acetyl-alpha-D-glucosaminyl-diphospho-di-trans,poly-cis-dolichol + UMP [RHEA:13289]
Member: dolichyldiphosphatase (EC 3.6.1.43). Genes: VSDG_01604 (A0A423WGX6)
  a di-trans,poly-cis-dolichyl diphosphate + H2O = a di-trans,poly-cis-dolichyl phosphate + phosphate + H(+) [RHEA:14385]
Member: dolichyl-phosphate beta-D-mannosyltransferase (EC 2.4.1.83). Genes: VSDG_00439 (A0A423WP17)
  a di-trans,poly-cis-dolichyl phosphate + GDP-alpha-D-mannose = a di-trans,poly-cis-dolichyl beta-D-mannosyl phosphate + GDP [RHEA:21184]
Member: dolichyl-diphosphooligosaccharide--protein glycotransferase (EC 2.4.99.18). Genes: VSDG_09717 (A0A423VA21)
  a di-trans,poly-cis-dolichyl diphosphooligosaccharide + L-asparaginyl-[protein] = N(4)-(oligosaccharide-(1->4)-N-acetyl-beta-D-glucosaminyl-(1->4)-N-acetyl-beta-D-glucosaminyl)-L-asparaginyl-[protein] + a di-trans,poly-cis-dolichyl diphosphate + H(+) [RHEA:22980]
Member: GDP-Man:Man1GlcNAc2-PP-dolichol alpha-1,3-mannosyltransferase (EC 2.4.1.132); GDP-Man:Man2GlcNAc2-PP-dolichol alpha-1,6-mannosyltransferase (EC 2.4.1.257). Genes: VSDG_01009 (A0A423WKH0)
  a beta-D-Man-(1->4)-beta-D-GlcNAc-(1->4)-alpha-D-GlcNAc-diphospho-di-trans,poly-cis-dolichol + GDP-alpha-D-mannose = an alpha-D-Man-(1->3)-beta-D-Man-(1->4)-beta-D-GlcNAc-(1->4)-alpha-D-GlcNAc-diphospho-di-trans,poly-cis-dolichol + GDP + H(+) [RHEA:29515]
  an alpha-D-Man-(1->3)-beta-D-Man-(1->4)-beta-D-GlcNAc-(1->4)-alpha-D-GlcNAc-diphospho-di-trans,poly-cis-dolichol + GDP-alpha-D-mannose = an alpha-D-Man-(1->3)-[alpha-D-Man-(1->6)]-beta-D-Man-(1->4)-beta-D-GlcNAc-(1->4)-alpha-D-GlcNAc-diphospho-di-trans,poly-cis-dolichol + GDP + H(+) [RHEA:29519]
Member: GDP-Man:Man3GlcNAc2-PP-dolichol alpha-1,2-mannosyltransferase (EC 2.4.1.131). Genes: VSDG_04183 (A0A423W0R8)
  an alpha-D-Man-(1->3)-[alpha-D-Man-(1->6)]-beta-D-Man-(1->4)-beta-D-GlcNAc-(1->4)-alpha-D-GlcNAc-diphospho-di-trans,poly-cis-dolichol + 2 GDP-alpha-D-mannose = an alpha-D-Man-(1->2)-alpha-D-Man-(1->2)-alpha-D-Man-(1->3)-[alpha-D-Man-(1->6)]-beta-D-Man-(1->4)-beta-D-GlcNAc-(1->4)-alpha-D-GlcNAc-diphospho-di-trans,poly-cis-dolichol + 2 GDP + 2 H(+) [RHEA:29523]
Member: dolichyl-P-Man:Man5GlcNAc2-PP-dolichol alpha-1,3-mannosyltransferase (EC 2.4.1.258). Genes: VSDG_00599 (A0A423WP79)
  an alpha-D-Man-(1->2)-alpha-D-Man-(1->2)-alpha-D-Man-(1->3)-[alpha-D-Man-(1->6)]-beta-D-Man-(1->4)-beta-D-GlcNAc-(1->4)-alpha-D-GlcNAc-diphospho-di-trans,poly-cis-dolichol + a di-trans,poly-cis-dolichyl beta-D-mannosyl phosphate = an alpha-D-Man-(1->2)-alpha-D-Man-(1->2)-alpha-D-Man-(1->3)-[alpha-D-Man-(1->3)-alpha-D-Man-(1->6)]-beta-D-Man-(1->4)-beta-D-GlcNAc-(1->4)-alpha-D-GlcNAc-diphospho-di-trans,poly-cis-dolichol + a di-trans,poly-cis-dolichyl phosphate + H(+) [RHEA:29527]
Member: dolichyl-P-Man:Man7GlcNAc2-PP-dolichol alpha-1,6-mannosyltransferase (EC 2.4.1.260). Genes: VSDG_07745 (A0A423VK19)
  an alpha-D-Man-(1->2)-alpha-D-Man-(1->2)-alpha-D-Man-(1->3)-[alpha-D-Man-(1->2)-alpha-D-Man-(1->3)-alpha-D-Man-(1->6)]-beta-D-Man-(1->4)-beta-D-GlcNAc-(1->4)-alpha-D-GlcNAc-diphospho-di-trans,poly-cis-dolichol + a di-trans,poly-cis-dolichyl beta-D-mannosyl phosphate = an alpha-D-Man-(1->2)-alpha-D-Man-(1->2)-alpha-D-Man-(1->3)-[alpha-D-Man-(1->2)-alpha-D-Man-(1->3)-[alpha-D-Man-(1->6)]-alpha-D-Man-(1->6)]-beta-D-Man-(1->4)-beta-D-GlcNAc-(1->4)-alpha-D-GlcNAc-diphospho-di-trans,poly-cis-dolichol + a di-trans,poly-cis-dolichyl phosphate + H(+) [RHEA:29535]
Member: dolichyl-P-Glc:Glc2Man9GlcNAc2-PP-dolichol alpha-1,2-glucosyltransferase (EC 2.4.1.256). Genes: VSDG_00508 (A0A423WPE2)
  an alpha-D-Glc-(1->3)-alpha-D-Glc-(1->3)-alpha-D-Man-(1->2)-alpha-D-Man-(1->2)-alpha-D-Man-(1->3)-[alpha-D-Man-(1->2)-alpha-D-Man-(1->3)-[alpha-D-Man-(1->2)-alpha-D-Man-(1->6)]-alpha-D-Man-(1->6)]-beta-D-Man-(1->4)-beta-D-GlcNAc-(1->4)-alpha-D-GlcNAc-diphospho-di-trans,poly-cis-dolichol + a di-trans,poly-cis-dolichyl beta-D-glucosyl phosphate = a alpha-D-Glc-(1->2)-alpha-D-Glc-(1->3)-alpha-D-Glc-(1->3)-alpha-D-Man-(1->2)-alpha-D-Man-(1->2)-alpha-D-Man-(1->3)-[alpha-D-Man-(1->2)-alpha-D-Man-(1->3)-[alpha-D-Man-(1->2)-alpha-D-Man-(1->6)]-alpha-D-Man-(1->6)]-beta-D-Man-(1->4)-beta-D-GlcNAc-(1->4)-alpha-D-GlcNAc-diphospho-di-trans,poly-cis-dolichol + a di-trans,poly-cis-dolichyl phosphate + H(+) [RHEA:29543]
Member: dolichyl-P-Glc:Glc1Man9GlcNAc2-PP-dolichol alpha-1,3-glucosyltransferase (EC 2.4.1.265). Genes: VSDG_04409 (A0A423W4M3)
  an alpha-D-Glc-(1->3)-alpha-D-Man-(1->2)-alpha-D-Man-(1->2)-alpha-D-Man-(1->3)-[alpha-D-Man-(1->2)-alpha-D-Man-(1->3)-[alpha-D-Man-(1->2)-alpha-D-Man-(1->6)]-alpha-D-Man-(1->6)]-beta-D-Man-(1->4)-beta-D-GlcNAc-(1->4)-alpha-D-GlcNAc-diphospho-di-trans,poly-cis-dolichol + a di-trans,poly-cis-dolichyl beta-D-glucosyl phosphate = an alpha-D-Glc-(1->3)-alpha-D-Glc-(1->3)-alpha-D-Man-(1->2)-alpha-D-Man-(1->2)-alpha-D-Man-(1->3)-[alpha-D-Man-(1->2)-alpha-D-Man-(1->3)-[alpha-D-Man-(1->2)-alpha-D-Man-(1->6)]-alpha-D-Man-(1->6)]-beta-D-Man-(1->4)-beta-D-GlcNAc-(1->4)-alpha-D-GlcNAc-diphospho-di-trans,poly-cis-dolichol + a di-trans,poly-cis-dolichyl phosphate + H(+) [RHEA:31307]
Member: ditrans,polycis-polyprenyl diphosphate synthase [(2E,6E)-farnesyl diphosphate specific] (EC 2.5.1.87). Genes: VSDG_04543 (A0A423W2J7)
  n isopentenyl diphosphate + (2E,6E)-farnesyl diphosphate = a di-trans,poly-cis-polyprenyl diphosphate + n diphosphate [RHEA:53008]
Member: dolichyl-phosphate-mannose--protein mannosyltransferase (EC 2.4.1.109). Genes: VSDG_07077 (A0A423VV86), VSDG_02294 (A0A423WEG4), VSDG_01063 (A0A423WKX0)
  a di-trans,poly-cis-dolichyl beta-D-mannosyl phosphate + L-threonyl-[protein] = 3-O-(alpha-D-mannosyl)-L-threonyl-[protein] + a di-trans,poly-cis-dolichyl phosphate + H(+) [RHEA:53396]
  a di-trans,poly-cis-dolichyl beta-D-mannosyl phosphate + L-seryl-[protein] = 3-O-(alpha-D-mannosyl)-L-seryl-[protein] + a di-trans,poly-cis-dolichyl phosphate + H(+) [RHEA:17377]
Member: mannosyl-oligosaccharide 1,2-alpha-mannosidase (EC 3.2.1.113). Genes: VSDG_09842 (A0A423V985), VSDG_02275 (A0A423WE42)
  N(4)-(alpha-D-Man-(1->2)-alpha-D-Man-(1->2)-alpha-D-Man-(1->3)-[alpha-D-Man-(1->2)-alpha-D-Man-(1->3)-[alpha-D-Man-(1->2)-alpha-D-Man-(1->6)]-alpha-D-Man-(1->6)]-beta-D-Man-(1->4)-beta-D-GlcNAc-(1->4)-beta-D-GlcNAc)-L-asparaginyl-[protein] (N-glucan mannose isomer 9A1,2,3B1,2,3) + 4 H2O = N(4)-(alpha-D-Man-(1->3)-[alpha-D-Man-(1->3)-[alpha-D-Man-(1->6)]-alpha-D-Man-(1->6)]-beta-D-Man-(1->4)-beta-D-GlcNAc-(1->4)-beta-D-GlcNAc)-L-asparaginyl-[protein] (N-glucan mannose isomer 5A1,2) + 4 beta-D-mannose [RHEA:56008]
  N(4)-(alpha-D-Man-(1->2)-alpha-D-Man-(1->2)-alpha-D-Man-(1->3)-[alpha-D-Man-(1->3)-[alpha-D-Man-(1->2)-alpha-D-Man-(1->6)]-alpha-D-Man-(1->6)]-beta-D-Man-(1->4)-beta-D-GlcNAc-(1->4)-beta-D-GlcNAc)-L-asparaginyl-[protein] (N-glucan mannose isomer 8A1,2,3B1,3) + 3 H2O = N(4)-(alpha-D-Man-(1->3)-[alpha-D-Man-(1->3)-[alpha-D-Man-(1->6)]-alpha-D-Man-(1->6)]-beta-D-Man-(1->4)-beta-D-GlcNAc-(1->4)-beta-D-GlcNAc)-L-asparaginyl-[protein] (N-glucan mannose isomer 5A1,2) + 3 beta-D-mannose [RHEA:56028]
Member: mannosyl-oligosaccharide 1,2-alpha-mannosidase (EC 3.2.1.113). Genes: VSDG_10034 (A0A423V8D7)
  N(4)-(alpha-D-Man-(1->2)-alpha-D-Man-(1->2)-alpha-D-Man-(1->3)-[alpha-D-Man-(1->3)-[alpha-D-Man-(1->2)-alpha-D-Man-(1->6)]-alpha-D-Man-(1->6)]-beta-D-Man-(1->4)-beta-D-GlcNAc-(1->4)-beta-D-GlcNAc)-L-asparaginyl-[protein] (N-glucan mannose isomer 8A1,2,3B1,3) + 3 H2O = N(4)-(alpha-D-Man-(1->3)-[alpha-D-Man-(1->3)-[alpha-D-Man-(1->6)]-alpha-D-Man-(1->6)]-beta-D-Man-(1->4)-beta-D-GlcNAc-(1->4)-beta-D-GlcNAc)-L-asparaginyl-[protein] (N-glucan mannose isomer 5A1,2) + 3 beta-D-mannose [RHEA:56028]
  N(4)-(alpha-D-Man-(1->2)-alpha-D-Man-(1->2)-alpha-D-Man-(1->3)-[alpha-D-Man-(1->2)-alpha-D-Man-(1->3)-[alpha-D-Man-(1->2)-alpha-D-Man-(1->6)]-alpha-D-Man-(1->6)]-beta-D-Man-(1->4)-beta-D-GlcNAc-(1->4)-beta-D-GlcNAc)-L-asparaginyl-[protein] (N-glucan mannose isomer 9A1,2,3B1,2,3) + 4 H2O = N(4)-(alpha-D-Man-(1->3)-[alpha-D-Man-(1->3)-[alpha-D-Man-(1->6)]-alpha-D-Man-(1->6)]-beta-D-Man-(1->4)-beta-D-GlcNAc-(1->4)-beta-D-GlcNAc)-L-asparaginyl-[protein] (N-glucan mannose isomer 5A1,2) + 4 beta-D-mannose [RHEA:56008]
Member: polyprenal reductase (EC 1.3.1.94). Genes: VSDG_09054 (A0A423VBK1)
  a di-trans,poly-cis-dolichal + NADP(+) = a di-trans,poly-cis-polyprenal + NADPH + H(+) [RHEA:80727]
Other members. Genes: VSDG_09590 (A0A423VAB8), VSDG_08962 (A0A423VCT5), VSDG_08556 (A0A423VEV4), VSDG_07756 (A0A423VJW7), VSDG_07166 (A0A423VKN8), VSDG_06319 (A0A423VPD6), VSDG_05351 (A0A423VWT9), VSDG_04743 (A0A423W1T1), VSDG_04726 (A0A423W215), VSDG_04039 (A0A423W7D4), VSDG_03931 (A0A423W7R2), VSDG_00467 (A0A423WQ01), VSDG_00247 (A0A423WQK9)
